Protein lipoylation via endogenous pathway in Flavobacterium microcysteis

Class: Protein modification. Proteins placed by automatic annotation (unreviewed entries).

Sub-pathway: protein N(6)-(lipoyl)lysine from octanoyl-[acyl-carrier-protein]
Step 1 of 2: lipoyl(octanoyl) transferase (EC 2.3.1.181). Genes: lipB (FJA49_16370, A0A501Q1D1)
  octanoyl-[ACP] + L-lysyl-[protein] = N(6)-octanoyl-L-lysyl-[protein] + holo-[ACP] + H(+) [RHEA:17665]
Step 2 of 2: lipoyl synthase (EC 2.8.1.8). Genes: lipA (FJA49_17010, A0A501Q0C6)
  [[Fe-S] cluster scaffold protein carrying a second [4Fe-4S](2+) cluster] + N(6)-octanoyl-L-lysyl-[protein] + 2 oxidized [2Fe-2S]-[ferredoxin] + 2 S-adenosyl-L-methionine + 4 H(+) = [[Fe-S] cluster scaffold protein] + N(6)-[(R)-dihydrolipoyl]-L-lysyl-[protein] + 4 Fe(3+) + 2 hydrogen sulfide + 2 5'-deoxyadenosine + 2 L-methionine + 2 reduced [2Fe-2S]-[ferredoxin] [RHEA:16585]
